Synthesis and degradation of ketone bodies in Microvirga mediterraneensis
Subsystem of 2754695.3 (emmamglass/ProbioticsAndWomensHealth), a genome-scale metabolic model of Microvirga mediterraneensis. It holds 4 reactions and 6 genes.
The model file names no subsystems; reactions are grouped by the subsystem or pathway that their identifiers have in BiGG, VMH, KEGG or MetaCyc, so a group may be only a fragment of its pathway.
Identifiers like bju:BJ6T_36270 are KEGG genes, often of other species, which seem to stand in for this genome's matching genes.

1. 3-Hydroxybutanoate:Nad+ Oxidoreductase, Glyoxysome, EC 1.1.1.30
   (R)-3-Hydroxybutanoate + NAD <-> NADH + H+ + Acetoacetate  (cytosol)
   Genes: bju:BJ6T_36270 or moc:BB934_36535 or fha:CDV26_10570

2. Succinyl-Coa:Acetoacetate Coa-Transferase, EC 2.8.3.5
   Acetoacetate + Succinyl-CoA <-> Acetoacetyl-CoA + Succinate  (cytosol)
   Genes: mico:GDR74_08295 or moc:BB934_22180

3. Acetyl-Coa:Acetoacetyl-Coa C-Acetyltransferase (Thioester-Hydrolysing, Carboxymethyl-Forming), EC 2.3.3.10, 4.1.3.5
   H2O + Acetyl-CoA + Acetoacetyl-CoA -> CoA + H+ + HMG-CoA  (cytosol)

4. Hydroxymethylglutaryl Coenzyme A Lyase, EC 4.1.3.4
   HMG-CoA -> Acetoacetate + Acetyl-CoA  (cytosol)
   Genes: sagu:CDO87_23420